epha6
Organism: Danio rerio

Ligands in cell-cell communication lists:
efna1b: listed by ConnectomeDB2025; inferred from the human pair; PMID 22568954, 8755474
efna2a: listed by ConnectomeDB2025; inferred from the human pair; PMID 22568954
efna3b: listed by ConnectomeDB2025; inferred from the human pair; PMID 22568954
efna4: listed by ConnectomeDB2025; inferred from the human pair; PMID 22568954, 8755474
efna5b (Ephrin-A5b): listed by ConnectomeDB2025; inferred from the human pair; PMID 22568954
efnb2a (Ephrin-B2a): listed by ConnectomeDB2025; inferred from the human pair; PMID 10648835